Clusters of the STRING functional association network
Organism: Pseudomonas putida KT2440
Each line gives the genes, then the name.

PP_0051, PP_0052, PP_0053, PP_0054, PP_1631, PP_1632, PP_1774, PP_1775, PP_2132, PP_2187, PP_2326, PP_3230, PP_3231, PP_3232, fnrB, PP_3237, fnrC, PP_3288, PP_3290, PP_3291, PP_3292, PP_3293, PP_3294, PP_3295, PP_3296, PP_3297, PP_3298, PP_4614, PP_5598, PP_5700 -> Mixed, incl. UspA, and Metallo-beta-lactamase superfamily
PP_1631, PP_1632, PP_1774, PP_1775, PP_2132, PP_2187, PP_2326, PP_3230, PP_3231, PP_3232, fnrB, PP_3237, fnrC, PP_3288, PP_3290, PP_3291, PP_3292, PP_4614, PP_5598, PP_5700 -> Mixed, incl. UspA, and Beta-Casp domain
PP_2132, PP_2187, PP_2326, PP_3230, PP_3231, PP_3232, fnrB, PP_3237, PP_3288, PP_3290, PP_3291, PP_3292 -> Mixed, incl. UspA, and Beta-Casp domain
PP_3230, PP_3231, PP_3232, fnrB, PP_3237 -> Mixed, incl. Acetyltransferase (GNAT) domain, and Cyanide metabolic process
PP_0051, PP_0052, PP_0053, PP_0054, PP_3293, PP_3294, PP_3295, PP_3296, PP_3297, PP_3298 -> Mixed, incl. Ion channel, and CinA, C-terminal
PP_3293, PP_3294, PP_3295, PP_3296, PP_3297 -> Mixed, incl. Ion channel, and Cellular response to UV
PP_1060, PP_1061, PP_1062, mrp, nhaA-I, PP_1183, PP_1184, kup, PP_1908, PP_2789, kefB-II, PP_3350, betT-III, nhaA-II, nhaB, kdpE, kdpD, kdpC, kdpB, kdpA, PP_4162, PP_4163, PP_4164, PP_4165, PP_4166, sixA, PP_4168, PP_4171, PP_4172, PP_4303, PP_4304, trkH-II, mscL, PP_4871, PP_4916, PP_4948, PP_4949, PP_4950, PP_4951, dbpA, yhiN, PP_4954, nhaP, PP_5002, cvrA, kefA, PP_5091, PP_5092, PP_5245, kefB-III, PP_5355, kdpF, PP_5718 -> Mixed, incl. Potassium ion transport, and Antiporter activity
PP_1060, PP_1061, PP_1062, mrp, nhaA-I, kup, PP_1908, PP_2789, kefB-II, PP_3350, betT-III, nhaA-II, nhaB, kdpE, kdpD, kdpC, kdpB, kdpA, PP_4162, PP_4163, PP_4164, PP_4165, PP_4166, sixA, PP_4168, PP_4171, PP_4172, trkH-II, mscL, PP_4871, PP_4916, nhaP, PP_5002, cvrA, PP_5245, kefB-III, PP_5355, kdpF -> Mixed, incl. Potassium ion transport, and Sodium ion transmembrane transport
PP_1060, PP_1061, PP_1062, mrp, nhaA-I, kup, PP_1908, PP_2789, kefB-II, PP_3350, betT-III, nhaA-II, nhaB, mscL, PP_4871, nhaP, PP_5002, cvrA, PP_5245, kefB-III, PP_5355 -> Mixed, incl. Antiport, and Solute:cation antiporter activity
mrp, nhaA-I, kup, PP_1908, PP_2789, kefB-II, nhaB, mscL, nhaP, PP_5002, cvrA, PP_5355 -> Mixed, incl. Solute:cation antiporter activity, and MIP18 family-like
kup, nhaB, mscL, nhaP, cvrA, PP_5355 -> Mixed, incl. Potassium ion antiporter activity, and Sodium transport
PP_1060, PP_1061, PP_3350, PP_5245, kefB-III -> Mixed, incl. Alginate export , and DEAD/H associated
kdpE, kdpD, kdpC, kdpB, kdpA, PP_4162, PP_4163, PP_4164, PP_4165, PP_4166, sixA, PP_4168, PP_4171, PP_4172, trkH-II, PP_4916, kdpF -> Mixed, incl. Potassium transport, and Thioesterase domain
PP_4162, PP_4163, PP_4164, PP_4165, PP_4166, PP_4916 -> Mixed, incl. Thioesterase domain, and AI-2E family transporter
kdpE, kdpD, kdpC, kdpB, kdpA -> P-type potassium transmembrane transporter activity, and UspA
PP_1183, PP_1184, PP_4303, PP_4304, PP_4948, PP_4949, PP_4950, PP_4951, dbpA, yhiN, PP_4954, kefA, PP_5091, PP_5092, PP_5718 -> Mixed, incl. PmbA/TldA metallopeptidase domain 1, and Ion channel
PP_4948, PP_4949, PP_4950, PP_4951, PP_5718 -> PmbA/TldA metallopeptidase domain 1, and Drug resistance transporter EmrB-like
PP_1183, PP_1184, PP_4303, PP_4304, PP_5091, PP_5092 -> Mixed, incl. Ion channel, and Dienelactone hydrolase
PP_0496, PP_0497, gltS, dctA-I, dctA-II, dctA-III, PP_2442, sstT, PP_2444, PP_2445, PP_3556, PP_4183, brnQ, PP_4524, tcyP, puuR, PP_5524 -> Mixed, incl. Sodium:dicarboxylate symporter, and Amino acid:sodium symporter activity
PP_0496, PP_0497, dctA-I, dctA-II, dctA-III, PP_4524, tcyP -> Sodium:dicarboxylate symporter, and Amino acid:sodium symporter activity
PP_2442, sstT, PP_2444, PP_2445, puuR, PP_5524 -> Mixed, incl. Threonine transport, and Cellular response to pH
hemF, hemC, hemD, PP_0188, PP_0189, dsbB2, PP_0431, hemA, hemH, pduO, PP_1350, PP_1352, PP_1398, PP_1399, kgtP, PP_1404, cobO, cobB, bluB, cobD, cobC, cobQ, cobP, cobU, PP_1680, cobS, PP_1682, PP_1683, PP_1684, cobA, PP_2243, hemB, hemBB, PP_3409, cobM, PP_3505, PP_3506, cobN, cobW, PP_3763, cysG, hemN, hemL, cobJ, cobI, cobH, cobG, cobL, cbiD, cobK, hemE, PP_5469 -> Porphyrin and chlorophyll metabolism, and Cellulase activity
hemF, hemC, hemD, PP_0188, PP_0189, dsbB2, PP_0431, hemA, hemH, pduO, PP_1350, PP_1352, cobO, cobB, bluB, cobD, cobC, cobQ, cobP, cobU, PP_1680, cobS, cobA, PP_2243, hemB, hemBB, PP_3409, cobM, PP_3505, PP_3506, cobN, cobW, PP_3763, cysG, hemN, hemL, cobJ, cobI, cobH, cobG, cobL, cbiD, cobK, hemE -> Porphyrin and chlorophyll metabolism
cobO, cobB, bluB, cobD, cobC, cobQ, cobP, cobU, PP_1680, cobS, PP_2243, PP_3409, cobM, PP_3505, PP_3506, cobN, cobW, PP_3763, cobJ, cobI, cobH, cobG, cobL, cbiD, cobK -> Cobalamin metabolic process, and Bacteriochlorophyll metabolic process
cobO, cobB, bluB, cobD, cobC, cobQ, cobP, cobU, PP_1680, cobS, PP_3409, cobM, PP_3763, cobJ, cobI, cobH, cobG, cobL, cbiD, cobK -> Cobalamin metabolic process
cobB, PP_3409, cobM, PP_3763, cobJ, cobI, cobH, cobG, cobL, cbiD, cobK -> Tetrapyrrole methylase, and Cobalamin metabolic process
cobB, cobH, cobL, cbiD, cobK -> CobB/CobQ-like glutamine amidotransferase, and Cobalamin metabolic process
cobO, cobD, cobC, cobQ, cobP -> Threonine-phosphate decarboxylase activity, and Cobalamin biosynthesis
PP_0064, trkA, rsmB, fmt, PP_2091, trkH-I, priA -> Mixed, incl. Potassium transport, and NusB family
hemF, hemC, hemD, PP_0431, hemA, hemH, cobA, hemB, hemBB, cysG, hemN, hemL, hemE -> Porphyrin biosynthesis
hemC, hemD, hemA, cobA, hemB, hemBB, cysG, hemL -> Porphyrin biosynthesis
hemF, PP_0431, hemH, hemN, hemE -> Protoporphyrinogen IX metabolic process
PP_1398, PP_1399, kgtP, PP_1404, PP_5469 -> Mixed, incl. Methyltransferase domain, and Flavin reductase like domain
qmcA, nfeD, PP_0201, galP-II, gllP, benR, PP_4833, PP_4834, PP_4835, PP_4836, PP_4837, PP_5432, PP_5433, PP_5714, PP_5715, PP_5716 -> Mixed, incl. NfeD-like, C-terminal domain, and Band 7 domain
qmcA, nfeD, PP_4833, PP_4834, PP_5432, PP_5433 -> NfeD-like, C-terminal domain, and Band 7 domain
PP_4835, PP_4836, PP_4837, PP_5714, PP_5715, PP_5716 -> Mixed, incl. Protein of unknown function DUF2946, and Copper chaperone PCuAC
PP_4418, PP_4449, PP_4450, PP_5678, PP_5682, PP_5683 -> Mostly uncharacterized, incl. Phosphoglycerate mutase family
gltP, betT-II, cysZ, capB, PP_1101, PP_1134, PP_1135, PP_1136, PP_2161, PP_3335, PP_3336, PP_3337, PP_3338, PP_3339, PP_3340, PP_4520, PP_4649, cioB, cioA, PP_4652, purP, trmA -> Mixed, incl. Oxidoreductase activity, acting on diphenols and related substances as donors, oxygen as acceptor, and Protein of unknown function DUF2946
gltP, betT-II, capB, PP_1134, PP_1135, PP_1136, PP_2161, PP_4520, PP_4649, cioB, cioA, PP_4652, purP, trmA -> Mixed, incl. Oxidoreductase activity, acting on diphenols and related substances as donors, oxygen as acceptor, and Adenine transport
gltP, betT-II, capB, PP_1135, PP_2161 -> Mixed, incl. BCCT transporter, conserved site, and Sodium:dicarboxylate symporter, conserved site
